Mmp1
Organism: Rattus norvegicus (translated from human by orthology)
Evidence: text mining, prediction, high-throughput screens or automatic expansion of pathway diagrams; not curated as such by hand
Identifier: B5DFD5

Text-mined or predicted regulation:
1. Pkdcc acts on Mmp1 [REACH; PMID 25862977]
2. A6HC66 induces transcription of Mmp1 [GEREDB; PMID 17335808, 18588890, 20102637]
3. Rara induces transcription of Mmp1 [ExTRI, GEREDB; PMID 10415749, 15246741, 1682056]
4. Spi1 represses transcription of Mmp1 [ExTRI, GEREDB; PMID 14688368, 17030072, 9178763]
5. A0A0G2JSI8 represses transcription of Mmp1 [ExTRI, GEREDB; PMID 17636177, 8798622]
6. A6HB98 induces transcription of Mmp1 [ExTRI, GEREDB; PMID 15075337, 19755661]
7. Hr induces transcription of Mmp1 [ExTRI; PMID 22314224, 23684955]
8. Kat7 (Histone acetyltransferase KAT7) induces transcription of Mmp1 [ExTRI; PMID 11502752, 16569638]
9. A0A8I5ZY95 induces transcription of Mmp1 [ExTRI; PMID 22439866]
10. A6J8V5 induces transcription of Mmp1 [ExTRI; PMID 12483727]
11. A6JMJ5 induces transcription of Mmp1 [ExTRI; PMID 21554891]
12. Atf2 (Cyclic AMP-dependent transcription factor ATF-2) induces transcription of Mmp1 [ExTRI; PMID 11156425]
13. D4A1T1 induces transcription of Mmp1 [ExTRI; PMID 21056989]
14. Egr1 induces transcription of Mmp1 [ExTRI; PMID 20395449]
15. Ehf represses transcription of Mmp1 [ExTRI, GEREDB; PMID 12444029]
16. Elf2 induces transcription of Mmp1 [ExTRI; PMID 10913304]
17. Esr1 induces transcription of Mmp1 [ExTRI; PMID 18508261]
18. Esr2 induces transcription of Mmp1 [ExTRI; PMID 18358246]
19. Ewsr1 induces transcription of Mmp1 [ExTRI; PMID 14550555]
20. Foxo1 (Forkhead box protein O1) induces transcription of Mmp1 [GEREDB; PMID 19675556]
21. Ncor2 represses transcription of Mmp1 [ExTRI, GEREDB; PMID 9266828]
22. Nr2c2 induces transcription of Mmp1 [ExTRI; PMID 11259586]
23. Nr4a1 (Nuclear receptor subfamily 4 group A member 1) represses transcription of Mmp1 [GEREDB; PMID 20189954]
24. Sp1 (Transcription factor Sp1) induces transcription of Mmp1 [ExTRI; PMID 12538496]
25. Tcf7l2 induces transcription of Mmp1 [TFactS, DoRothEA confidence D; PMID 12384519]
26. Thra (Thyroid hormone receptor alpha) represses transcription of Mmp1 [ExTRI, GEREDB; PMID 1682056]
27. Transcription factors without a cited paper, each regulates transcription of Mmp1: A0A8I5ZMQ8, Tfap2c [PAZAR, DoRothEA confidence D]; Gata2 [ENCODE-proximal, PAZAR, DoRothEA confidence D]